Lipoprotein biosynthesis (diacylglyceryl transfer) in Citrobacter arsenatis

Class: Protein modification. Proteins placed by automatic annotation (unreviewed entries).

Member: phosphatidylglycerol--prolipoprotein diacylglyceryl transferase (EC 2.5.1.145). Genes: lgt (E1B03_21460, A0A4P6WUN4)
  L-cysteinyl-[prolipoprotein] + a 1,2-diacyl-sn-glycero-3-phospho-(1'-sn-glycerol) = an S-1,2-diacyl-sn-glyceryl-L-cysteinyl-[prolipoprotein] + sn-glycerol 1-phosphate + H(+) [RHEA:56712]
